A KEGG organism pathway
Organism: Xenorhabdus poinarii (Prokaryotes > Bacteria > Enterobacteria > Xenorhabdus)
The steps and any description are KEGG's general ones. This genome's genes are matched to them by orthology.

## Interactions and regulation (reference wiring, genes placed by orthology)
- Key: -> activation, -| inhibition, => induced expression, =| repressed expression, --- binding, -+- dissociation, ..> indirect effect, -/- lost interaction, ... state change.
- cheA -> cheY; cheB (phosphorylation)
- cheB -> tse/tsr (demethylation, inhibition)
- tse/tsr -> the complex of cheW + cheA
- cheY ..> the complex of fliN + fliM + fliG
- the complex of fliN + fliM + fliG ..> the complex of motA + motB
- cheR -> tse/tsr (methylation, inhibition)
- cheZ -| cheY (dephosphorylation)
- fliN -| cheY (dephosphorylation)
- Maltose -> malE
- Dipeptide -> dppA
- dppA -> tsr
- tsr -> the complex of cheW + cheA
- Serine -> tse
- tse -> the complex of cheW + cheA

## Genes
- tse (XPG1_2087): Methyl-accepting chemotaxis serine transducer [K05874]
- tsr (XPG1_2086): Methyl-accepting chemotaxis protein I [K05877]
- malE (XPG1_3163): Maltose-binding periplasmic protein [K10108]
- dppA (XPG1_0207): Periplasmic dipeptide transport protein [K12368]
- cheA (XPG1_2089): Chemotaxis protein CheA [K03407; EC 2.7.13.3]
- cheW (XPG1_2088): Chemotaxis protein CheW [K03408]
- cheY (XPG1_2083): Chemotaxis protein CheY [K03413]
- cheZ (XPG1_2082): Protein phosphatase CheZ [K03414]
- cheB (XPG1_2084): Chemotaxis response regulator protein-glutamate methylesterase [K03412; EC 3.1.1.61, 3.5.1.44]
- cheR (XPG1_2085): Chemotaxis protein methyltransferase [K00575; EC 2.1.1.80]
- fliG (XPG1_2044): Flagellar motor switch protein FliG [K02410]
- fliM (XPG1_2050): Flagellar motor switch protein FliM [K02416]
- fliN (XPG1_2051): Flagellar motor switch protein FliN [K02417]
- motA (XPG1_2091): Motility protein A [K02556]
- motB (XPG1_2090): Motility protein B [K02557]

Name of this pathway: Bacterial chemotaxis - Xenorhabdus poinarii
KEGG pathway xpo02030
Class: Cellular Processes > Cell motility
